EMBL GEMs Moraxella porci DSM 25326 CCUG 54912: Glycine and Serine Metabolism
Organism: Moraxella porci DSM 25326 CCUG 54912
9 reactions and 10 genes.
The model file names no subsystems; reactions are grouped by the subsystem or pathway that their identifiers have in BiGG, VMH, KEGG or MetaCyc, so a group may be only a fragment of its pathway.

reaction | equation | compartment | EC | gene rule | PMID
AGTi: Alanine glyoxylate aminotransferase  irreversible | L-Alanine + Glyoxylate <-> Glycine + Pyruvate | cytosol | 2.6.1.44 | WP_078317956.1 | -
GHMT2r: Glycine hydroxymethyltransferase, reversible | L-Serine + 5,6,7,8-Tetrahydrofolate <-> Glycine + H2O + 5,10-Methylenetetrahydrofolate | cytosol | 2.1.2.1 | WP_078318009.1 | -
GLYAT: Glycine C-acetyltransferase | Acetyl-CoA + Glycine <-> L-2-Amino-3-oxobutanoate + CoA | cytosol | 2.3.1.37 | - | -
DSERDHr: D-serine dehydrogenase | NADP+ + D-Serine <-> 2-Aminomalonate semialdehyde + H+ + NADPH | cytosol | - | WP_078318102.1 | -
LSERDHr: L-serine dehydrogenase | NADP+ + L-Serine <-> 2-Aminomalonate semialdehyde + H+ + NADPH | cytosol | 1.1.1.276 | WP_078316979.1 or WP_078318102.1 | -
PGCD: Phosphoglycerate dehydrogenase | 3-Phospho-D-glycerate + NAD+ -> 3-Phosphohydroxypyruvate + H+ + NADH | cytosol | 1.1.1.95 | WP_078318068.1 | -
PSERT: Phosphoserine transaminase | 3-Phosphohydroxypyruvate + L-Glutamate -> 2-Oxoglutarate + O-Phospho-L-serine | cytosol | 2.6.1.52 | WP_078316960.1 | -
PSP_L: Phosphoserine phosphatase (L-serine) | H2O + O-Phospho-L-serine -> Phosphate + L-Serine | cytosol | 3.1.3.3 | WP_078316862.1 or WP_078317868.1 | -
SERD_L: L-serine deaminase | L-Serine -> Ammonium + Pyruvate | cytosol | 4.3.1.19 | WP_078317081.1 or WP_078317651.1 | -

Genes: WP_078317956.1, WP_078318102.1, WP_078318009.1, WP_078316979.1, WP_078318068.1, WP_078316960.1, WP_078316862.1, WP_078317868.1, WP_078317081.1, WP_078317651.1